Organism: Brachypodium distachyon
Source: MapMan bin assignment (PLAZA 5.0)

Genes assigned to this bin (5):
- LOC100833807 (protein ECERIFERUM 1)
- LOC100833295 (protein ECERIFERUM 1)
- LOC100837949 (protein ECERIFERUM 1)
- LOC100833914 (protein ECERIFERUM 1)
- LOC100825208 (protein ECERIFERUM 1)

MapMan bin: Cell wall organisation > cutin and suberin > cuticular lipid formation > alkane-forming pathway > CER1-CER3 alkane-forming complex > aldehyde decarbonylase component CER1
Identifier: 21.9.1.7.1.1
Parent bin: Cell wall organisation > cutin and suberin > cuticular lipid formation > alkane-forming pathway > CER1-CER3 alkane-forming complex
